XMP biosynthesis via salvage pathway in Fontibacillus phaseoli

Class: Purine metabolism. Proteins placed by automatic annotation (unreviewed entries).

Sub-pathway: XMP from xanthine
Step 1 of 1: xanthine phosphoribosyltransferase (EC 2.4.2.22). Genes: xpt (DFP94_1135, A0A369B6A3), xpt (DFP94_102445, A0A369BJB2)
  XMP + diphosphate = xanthine + 5-phospho-alpha-D-ribose 1-diphosphate [RHEA:10800]
